(R)-pantothenate biosynthesis in Nocardioides seonyuensis

Class: Cofactor biosynthesis. Proteins placed by automatic annotation (unreviewed entries).

Sub-pathway: (R)-pantoate from 3-methyl-2-oxobutanoate
Step 1 of 2: 3-methyl-2-oxobutanoate hydroxymethyltransferase (EC 2.1.2.11). Genes: panB (EXE58_15235, A0A4P7IH41)
  (6R)-5,10-methylene-5,6,7,8-tetrahydrofolate + 3-methyl-2-oxobutanoate + H2O = 2-dehydropantoate + (6S)-5,6,7,8-tetrahydrofolate [RHEA:11824]

Sub-pathway: beta-alanine from L-aspartate
Step 1 of 1: aspartate 1-decarboxylase (EC 4.1.1.11). Genes: panD (EXE58_05465, A0A4P7IG16)
  L-aspartate + H(+) = beta-alanine + CO2 [RHEA:19497]

Sub-pathway: (R)-pantothenate from (R)-pantoate and beta-alanine
Step 1 of 1: pantoate--beta-alanine ligase (AMP-forming) (EC 6.3.2.1). Genes: panC (EXE58_05470, A0A4P7ICV4)
  (R)-pantoate + beta-alanine + ATP = (R)-pantothenate + AMP + diphosphate + H(+) [RHEA:10912]
